MapMan bin: Protein biosynthesis > ribosome biogenesis > large ribosomal subunit (LSU) > LSU proteome > component RPL40
Species: Miscanthus sinensis
Database: MapMan bin assignment (PLAZA 5.0)
Identifier: 17.1.2.1.43
Parent bin: Protein biosynthesis > ribosome biogenesis > large ribosomal subunit (LSU) > LSU proteome

Genes assigned to this bin (10):
- Misin02G404500
- Misin04G126200
- Misin03G115400
- MisinT387800
- Misin03G150200
- Misin04G166200
- Misin01G422300
- Misin03G150300
- Misin04G274400
- Misin04G226300
